Gut microbiome atlas model msp_0992: Purine metabolism
Organism: unclassified Methanomassiliicoccaceae (metagenomic species pangenome msp_0992)
56 reactions.
The model file names no subsystems; reactions are grouped by the subsystem or pathway that their identifiers have in BiGG, VMH, KEGG or MetaCyc, so a group may be only a fragment of its pathway.

1. ATP phosphohydrolase (protein-secreting) (rxn00062), EC 3.6.1.3, 3.6.1.5, 3.6.1.8, 3.6.1.15, 3.6.3.1, 3.6.3.2, 3.6.3.3, 3.6.3.4, 3.6.3.5, 3.6.3.6, 3.6.3.7, 3.6.3.8, 3.6.3.9, 3.6.3.10, 3.6.3.11, 3.6.3.12, 3.6.3.14, 3.6.3.15, 3.6.3.16, 3.6.3.17, 3.6.3.18, 3.6.3.19, 3.6.3.20, 3.6.3.21, 3.6.3.22, 3.6.3.23, 3.6.3.24, 3.6.3.25, 3.6.3.26, 3.6.3.27, 3.6.3.28, 3.6.3.29, 3.6.3.30, 3.6.3.31, 3.6.3.32, 3.6.3.33, 3.6.3.34, 3.6.3.35, 3.6.3.36, 3.6.3.37, 3.6.3.38, 3.6.3.39, 3.6.3.40, 3.6.3.41, 3.6.3.42, 3.6.3.43, 3.6.3.44, 3.6.3.46, 3.6.3.47, 3.6.3.48, 3.6.3.49, 3.6.3.50, 3.6.3.51, 3.6.3.52, 3.6.3.53, 3.6.4.1, 3.6.4.2, 3.6.4.3, 3.6.4.4, 3.6.4.5, 3.6.4.6, 3.6.4.7, 3.6.4.8, 3.6.4.9, 3.6.4.10, 3.6.4.11, 3.6.1.-
   H2O + ATP → ADP + Phosphate + H+  (cytosol)

2. ATP pyrophosphate-lyase (cyclizing) (rxn00065), EC 4.6.1.1
   ATP → PPi + cAMP  (cytosol)

3. ATP:AMP phosphotransferase (rxn00097), EC 2.7.4.3
   ATP + AMP ⇌ 2 ADP  (cytosol)

4. AMP phosphoribohydrolase (rxn00131), EC 3.2.2.4
   H2O + AMP ⇌ ribose-5-phosphate + Adenine  (cytosol)

5. AMP:pyrophosphate phosphoribosyltransferase (rxn00139), EC 2.4.2.7, 2.4.2.8
   PRPP + Adenine → PPi + AMP  (cytosol)

6. Adenosine 5'-monophosphate phosphohydrolase (rxn00132), EC 3.1.3.5, 3.1.3.5
   H2O + AMP → Phosphate + H+ + Adenosine  (cytosol)

7. Adenosine aminohydrolase (rxn01137), EC 3.5.4.4
   H2O + H+ + Adenosine → NH3 + Inosine  (cytosol)

8. ATP:nucleoside-diphosphate phosphatransferase (rxn00237), EC 2.7.4.6
   ATP + GDP ⇌ ADP + GTP  (cytosol)

9. ATP:nucleoside-diphosphate phosphatransferase (rxn00238), EC 2.7.4.6
   ATP + NDP ⇌ ADP + NTP  (cytosol)

10. Guanosine 5'-triphosphate pyrophosphohydrolase (rxn00301), EC 3.6.1.8, 3.6.1.19
   H2O + GTP → PPi + GMP  (cytosol)

11. Guanosine 5'-monophosphate phosphohydrolase (rxn00913), EC 3.1.3.5, 3.1.3.5
   H2O + GMP → Phosphate + H+ + Guanosine  (cytosol)

12. guanosine:orthophosphate ribosyltransferase (rxn01548), EC 2.4.2.1, 2.4.2.15
   Phosphate + H+ + Guanosine ⇌ Guanine + Ribose 1-phosphate  (cytosol)

13. GMP:pyrophosphate phosphoribosyltransferase (rxn00915), EC 2.4.2.7, 2.4.2.8, 2.4.2.22
   PRPP + Guanine → PPi + GMP  (cytosol)

14. Xanthosine-5'-phosphate:ammonia ligase (AMP-forming) (rxn00916), EC 6.3.4.1, 6.3.5.2
   ATP + NH3 + XMP ⇌ PPi + AMP + H+ + GMP  (cytosol)

15. Guanine aminohydrolase (rxn01225), EC 3.5.4.3
   H2O + H+ + Guanine → NH3 + XAN  (cytosol)

16. Deoxyguanosine:orthophosphate ribosyltransferase (rxn01446), EC 2.4.2.1, 2.4.2.4
   Phosphate + H+ + Deoxyguanosine ⇌ Guanine + deoxyribose-1-phosphate  (cytosol)

17. ATP:GTP 3'-pyrophosphotransferase (rxn00303), EC 2.7.6.5
   ATP + GTP → AMP + Guanosine 5'-triphosphate,3'-diphosphate  (cytosol)

18. Guanosine 3'-diphosphate 5'-triphosphate 5'-phosphohydrolase (rxn02449), EC 3.6.1.11, 3.6.1.40
   H2O + Guanosine 5'-triphosphate,3'-diphosphate → Phosphate + H+ + Guanosine 3',5'-bis(diphosphate)  (cytosol)

19. Guanosine-3',5'-bis(diphosphate) 3'-pyrophosphohydrolase (rxn00242), EC 3.1.7.2
   H2O + Guanosine 3',5'-bis(diphosphate) → PPi + GDP  (cytosol)

20. GTP pyrophosphate-lyase (cyclizing) (rxn00307), EC 4.6.1.1, 4.6.1.2
   GTP → PPi + cGMP  (cytosol)

21. ATP:sulfate adenylyltransferase (rxn00379), EC 2.7.7.4
   ATP + Sulfate + H+ → PPi + APS  (cytosol)

22. ATP:nucleoside-diphosphate phosphatransferase (rxn00515), EC 2.7.4.6
   ATP + IDP ⇌ ADP + ITP  (cytosol)

23. Inosine 5'-triphosphate pyrophosphohydrolase (rxn00514), EC 3.6.1.8, 3.6.1.19
   H2O + ITP → PPi + IMP  (cytosol)

24. Inosine 5'-monophosphate phosphohydrolase (rxn00831), EC 3.1.3.5, 3.1.3.5
   H2O + IMP → Phosphate + H+ + Inosine  (cytosol)

25. IMP 1,2-hydrolase (decyclizing) (rxn00832), EC 3.5.4.10
   H2O + IMP ⇌ FAICAR  (cytosol)

26. IMP:NAD+ oxidoreductase (rxn00834), EC 1.1.1.205
   H2O + NAD + IMP ⇌ NADH + H+ + XMP  (cytosol)

27. Xanthosine-5'-phosphate:L-glutamine amido-ligase (AMP-forming) (rxn00917), EC 6.3.5.2
   H2O + ATP + L-Glutamine + XMP → PPi + AMP + L-Glutamate + H+ + GMP  (cytosol)

28. Xanthosine 5'-phosphate phosphohydrolase (rxn01961), EC 3.1.3.5, 3.1.3.5
   H2O + XMP → Phosphate + H+ + Xanthosine  (cytosol)

29. IMP:L-aspartate ligase (GDP-forming) (rxn00838), EC 6.3.4.4
   GTP + L-Aspartate + IMP ⇌ Phosphate + GDP + 2 H+ + Adenylosuccinate  (cytosol)

30. N6-(1,2-Dicarboxyethyl)AMP AMP-lyase (rxn00800), EC 4.3.2.2
   Adenylosuccinate ⇌ AMP + Fumarate  (cytosol)

31. 1-(5'-Phosphoribosyl)-5-amino-4-(N-succinocarboxamide)-imidazole (rxn03136), EC 4.3.2.2
   SAICAR ⇌ Fumarate + AICAR  (cytosol)

32. 10-Formyltetrahydrofolate:5'-phosphoribosyl-5-amino-4- (rxn03137), EC 2.1.2.3
   10-Formyltetrahydrofolate + AICAR → Tetrahydrofolate + FAICAR  (cytosol)

33. 5-formaminoimidazole-4-carboxamide-1-beta-D-ribofuranosyl (rxn04784), EC 6.3.4.-
   ATP + Formate + AICAR → ADP + Phosphate + FAICAR  (cytosol)

34. ADPribose ribophosphohydrolase (rxn00775), EC 3.6.1.13
   H2O + ADPribose → AMP + ribose-5-phosphate  (cytosol)

35. 5-Phosphoribosylamine:pyrophosphate phosphoribosyltransferase (rxn00790), EC 2.4.2.14
   H2O + L-Glutamine + PRPP → PPi + L-Glutamate + 5-Phosphoribosylamine  (cytosol)

36. 5-Phospho-D-ribosylamine:glycine ligase (ADP-forming) (rxn02895), EC 6.3.4.13
   ATP + Glycine + 5-Phosphoribosylamine → ADP + Phosphate + H+ + GAR  (cytosol)

37. 10-Formyltetrahydrofolate:5'-phosphoribosylglycinamide (rxn03004), EC 2.1.2.2
   10-Formyltetrahydrofolate + GAR → H+ + Tetrahydrofolate + N-Formyl-GAR  (cytosol)

38. 5'-Phosphoribosylformylglycinamide:L-glutamine amido-ligase (rxn03084), EC 6.3.5.3
   H2O + ATP + L-Glutamine + N-Formyl-GAR → ADP + Phosphate + L-Glutamate + H+ + 5'-Phosphoribosylformylglycinamidine  (cytosol)

39. 2-(Formamido)-N1-(5-phosphoribosyl)acetamidine cyclo-ligase (rxn02937), EC 6.3.3.1
   ATP + 5'-Phosphoribosylformylglycinamidine ⇌ ADP + Phosphate + H+ + AIR  (cytosol)

40. Deoxyadenosine aminohydrolase (rxn01858), EC 3.5.4.4
   H2O + H+ + Deoxyadenosine → NH3 + Deoxyinosine  (cytosol)

41. XTP pyrophosphohydrolase (rxn01962), EC 3.6.1.19
   H2O + XTP → PPi + XMP  (cytosol)

42. ATP:nucleoside-diphosphate phosphatransferase (rxn02517), EC 2.7.4.6
   ATP + dIDP ⇌ ADP + dITP  (cytosol)

43. 2'-Deoxyinosine-5'-triphosphate pyrophosphohydrolase (rxn02518), EC 3.6.1.19
   H2O + dITP → PPi + dIMP  (cytosol)

44. 2',3'-Cyclic AMP 3'-nucleotidohydrolase (rxn02521), EC 3.1.4.16
   H2O + 2',3'-Cyclic AMP → 3'-AMP  (cytosol)

45. 3'-Adenosine monophosphate phosphohydrolase (rxn01139), EC 3.1.3.6
   H2O + 3'-AMP → Phosphate + H+ + Adenosine  (cytosol)

46. 1-(5'-Phosphoribosyl)-5-amino-4-imidazolecarboxamide:pyrophosphate (rxn03039), EC 2.4.2.7
   PRPP + 5-Amino-4-imidazolecarboxyamide → PPi + AICAR  (cytosol)

47. 1-(5-Phosphoribosyl)-5-amino-4-carboxyimidazole:L-aspartate ligase (rxn03147), EC 6.3.2.6
   ATP + L-Aspartate + 5'-Phosphoribosyl-4-carboxy-5-aminoimidazole → ADP + Phosphate + 2 H+ + SAICAR  (cytosol)

48. 2',3'-Cyclic GMP 3'-nucleotidohydrolase (rxn03483), EC 3.1.4.16
   H2O + 2',3'-Cyclic GMP → Gp  (cytosol)

49. Guanosine 3'-phosphate phosphohydrolase (rxn01549), EC 3.1.3.6
   H2O + Gp → Phosphate + H+ + Guanosine  (cytosol)

50. 5-Hydroxyisourate amidohydrolase (rxn04453), EC 3.5.2.17
   H2O + 5-Hydroxyisourate → H+ + 5-Hydroxy-2-oxo-4-ureido-2,5-dihydro-1H-imidazole-5-carboxylate  (cytosol)

51. 5-carboxyamino-1-(5-phospho-D-ribosyl)imidazole carboxymutase (rxn05115), EC 5.4.99.18
   5'-Phosphoribosyl-4-carboxy-5-aminoimidazole → H+ + 5-phosphoribosyl-5-carboxyaminoimidazole  (cytosol)

52. Ribonucleotide reductase: GDP (rxn05233), EC 1.17.4.1
   GDP + trdrd → H2O + dGDP + trdox  (cytosol)

53. ATP:nucleoside-diphosphate phosphatransferase (rxn01353), EC 2.7.4.6
   ATP + dGDP ⇌ ADP + dGTP  (cytosol)

54. 2'-Deoxyguanosine 5'-triphosphate pyrophosphohydrolase (rxn01351), EC 3.6.1.19
   H2O + dGTP → PPi + dGMP  (cytosol)

55. 2'-Deoxyguanosine 5'-monophosphate phosphohydrolase (rxn01445), EC 3.1.3.5, 3.1.3.5
   H2O + dGMP → Phosphate + H+ + Deoxyguanosine  (cytosol)

56. dGTP triphosphohydrolase (rxn01352), EC 3.1.5.1
   H+ + Deoxyguanosine + Triphosphate → H2O + dGTP  (cytosol)